HCK
Organism: Homo sapiens
Modification: phosphorylation
Evidence: text mining, prediction, high-throughput screens or automatic expansion of pathway diagrams; not curated as such by hand; the effect may be indirect
Protein name: Tyrosine-protein kinase HCK

Proteins and sites reported downstream:
- ACAP2: Tyr742 [KEA; PMID 17570479]
- ALK: Tyr1507 [KEA; PMID 17570479]
- ANXA1: Tyr21 [KEA; PMID 17570479]
- BCR: Tyr246 [KEA; PMID 17570479]; Tyr276 [PhosphoNetworks]
- BLK: Tyr494 [KEA; PMID 17570479]
- BLNK: Tyr96 [KEA; PMID 17570479]
- CD6: Tyr662 [KEA; PMID 17570479]
- DAPP1: Tyr139 [NCI-PID; PMID 10770799, 11102801, 14688341]
- DOK1: Tyr449 [NCI-PID; PMID 11489946, 11841937, 16537894]
- EGFR: Tyr1016 [NCI-PID; PMID 11160627]; Tyr1069 [NCI-PID; PMID 11160627]; Tyr1092 [NCI-PID; PMID 11160627]; Tyr1110 [NCI-PID; PMID 11160627]; Tyr1172 [NCI-PID; PMID 11160627]; Tyr1197 [NCI-PID; PMID 11160627]
- EMD: Tyr95 [KEA; PMID 17570479]
- EPHB3: Tyr614 [KEA; PMID 17570479]
- FCGR2A: Tyr288 [Reactome]; Tyr304 [Reactome]
- FES: Tyr713 [KEA; PMID 17570479]
- IFNAR1: Tyr481 [KEA; PMID 17570479]
- ITGB3: Tyr773 [KEA; PMID 17570479]
- ITK: Tyr512 [KEA; PMID 17570479]
- LCP2: Tyr128 [KEA; PMID 17570479]
- NGEF: Tyr179 [NCI-PID; PMID 11336673, 15848799]
- PDPK1: Tyr373 [KEA; PMID 17570479]
- PECAM1: Tyr713 [KEA; PMID 17570479]
- PRKCD: Tyr313 [NCI-PID, RLIMS-P; PMID 10319993, 20190138]
- PTK2: Tyr397 [NCI-PID; PMID 10753828, 11369622, 12590707, 15728464]
- PTK2B: Tyr580 [KEA; PMID 17570479]
- PXN: Tyr31 [Sparser; PMID 16809022]; Tyr118 [Sparser; PMID 16809022]
- RAF1: Tyr341 [KEA; PMID 17570479]
- RIN1: Tyr36 [KEA; PMID 17570479]
- SKAP2: Tyr75 [KEA; PMID 17570479]
- SNCA: Tyr125 [NCI-PID; PMID 11078745, 12096713]; Ser129 [NCI-PID; PMID 11078745, 12096713]
- SRC: Tyr419 [REACH, Sparser; PMID 31287657]; Tyr530 [REACH, Sparser; PMID 31287657]
- ZNF24: Tyr335 [KEA; PMID 17570479]